Protein pupylation in Isoptericola variabilis 225

Class: Protein modification. Proteins placed by automatic annotation (unreviewed entries).

Other members. Genes: pafA (Isova_1451, F6FTT6)
